Sulfur metabolism - Halobacterium sp. DL1
KEGG pathway hdl00920
Organism: Halobacterium sp. DL1 (Prokaryotes > Archaea > Methanobacteriota > Halobacterium)
Derived from the reference map by orthology, which does not show that the pathway is active here.
Class: Metabolism > Energy metabolism

Sulfur is an essential element for life and the metabolism of organic sulfur compounds plays an important role in the global sulfur cycle. Sulfur occurs in various oxidation states ranging from +6 in sulfate to -2 in sulfide (H2S). Sulfate reduction can occur in both an energy consuming assimilatory pathway and an energy producing dissimilatory pathway. The assimilatory pathway, which is found in a wide range of organisms, produces reduced sulfur compounds for the biosynthesis of S-containing amino acids and does not lead to direct excretion of sulfide. In the dissimilatory pathway, which is restricted to obligatory anaerobic bacterial and archaeal lineages, sulfate (or sulfur) is the terminal electron acceptor of the respiratory chain producing large quantities of inorganic sulfide. Both pathways start from the activation of sulfate by reaction with ATP to form adenylyl sulfate (APS). In the assimilatory pathway APS is converted to 3'-phosphoadenylyl sulfate (PAPS) and then reduced to sulfite, and sulfite is further reduced to sulfide by the assimilatory sulfite reductase. In the dissimilatory pathway APS is directly reduced to sulfite, and sulfite is further reduced to sulfide by the dissimilatory sulfite reductase. The capacity for oxidation of sulfur is quite widespread among bacteria and archaea, comprising phototrophs and chemolithoautotrophs. The SOX (sulfur-oxidation) system is a well-known sulfur oxidation pathway and is found in both photosynthetic and non-photosynthetic sulfur-oxidizing bacteria. Green sulfur bacteria and purple sulfur bacteria carry out anoxygenic photosynthesis with reduced sulfur compounds such as sulfide and elemental sulfur, as well as thiosulfate (in some species with the SOX system), as the electron donor for photoautotrophic growth. In some chemolithoautotrophic sulfur oxidizers (such as Thiobacillus denitrificans), it has been suggested that dissimilatory sulfur reduction enzymes operate in the reverse direction, forming a sulfur oxidation pathway from sulfite to APS and then to sulfate.

Cysteine biosynthesis, serine => cysteine (module M00021, complete in this genome)
Step 1: L-Serine => O-Acetyl-L-serine. L-Serine + Acetyl-CoA <=> O-Acetyl-L-serine + CoA (R00586, EC 2.3.1.30). Catalysed by serine O-acetyltransferase: HALDL1_12345.
Step 2: O-Acetyl-L-serine + Hydrogen sulfide => L-Cysteine. O-Acetyl-L-serine + Hydrogen sulfide <=> L-Cysteine + Acetate (R00897, EC 2.5.1.47). Catalysed by cysteine synthase: HALDL1_09945.

Further reactions
3'-Phosphoadenylyl sulfate => Sulfite. Thioredoxin + 3'-Phosphoadenylyl sulfate <=> Thioredoxin disulfide + Sulfite + Adenosine 3',5'-bisphosphate (R02021, EC 1.8.4.8). Catalysed by phosphoadenosine phosphosulfate reductase: HALDL1_06465.
Thiosulfate => Sulfate. Thiosulfate + 5 H2O + 8 Ferricytochrome c <=> 2 Sulfate + 8 Ferrocytochrome c + 10 H+ (R10151). Catalysed by S-sulfosulfanyl-L-cysteine sulfohydrolase: HALDL1_00195.
Thiosulfate => Sulfite. Thiosulfate + Cyanide ion <=> Sulfite + Thiocyanate (R01931, EC 2.8.1.1). Catalysed by thiosulfate/3-mercaptopyruvate sulfurtransferase: HALDL1_16760, HALDL1_16765.
L-Homoserine => O-Succinyl-L-homoserine. Succinyl-CoA + L-Homoserine <=> CoA + O-Succinyl-L-homoserine (R01777, EC 2.3.1.46). Catalysed by homoserine O-acetyltransferase/O-succinyltransferase: HALDL1_01550.

Modules complete in this genome
Cysteine biosynthesis, serine => cysteine (M00021)
